Organism: Solanum tuberosum
Source: MapMan bin assignment (Mercator4 v7, UniTato)

Genes assigned to this bin (1):
- Soltu.DM.01G002720

MapMan bin: Protein homeostasis > ubiquitin-proteasome system > ubiquitin-fold protein conjugation > CULLIN-based E3 ubiquitin ligase activities > CUL1-based/SCF E3 ubiquitin ligase complexes > F-BOX regulatory substrate adaptor activities > substrate adaptor
Identifier: 19.2.2.12.3.3.31
Parent bin: Protein homeostasis > ubiquitin-proteasome system > ubiquitin-fold protein conjugation > CULLIN-based E3 ubiquitin ligase activities > CUL1-based/SCF E3 ubiquitin ligase complexes > F-BOX regulatory substrate adaptor activities
